Pathway: Alanine, aspartate and glutamate metabolism - Acetobacterium woodii
KEGG pathway awo00250
Organism: Acetobacterium woodii (Prokaryotes > Bacteria > Clostridia > Acetobacterium)
Derived from the reference map by orthology, which does not show that the pathway is active here.
Class: Metabolism > Amino acid metabolism

## GABA (gamma-Aminobutyrate) shunt (module M00027, partly present)
Step 1: L-Glutamate => 4-Aminobutanoate. L-Glutamate <=> 4-Aminobutanoate + CO2 (R00261, EC 4.1.1.15). Catalysed by glutamate decarboxylase: gad (Awo_c03370).
Step 2: 4-Aminobutanoate <=> Succinate semialdehyde. 4-Aminobutanoate + 2-Oxoglutarate <=> Succinate semialdehyde + L-Glutamate (R01648, EC 2.6.1.19). Catalysed by 4-aminobutyrate aminotransferase / (S)-3-amino-2-methylpropionate transaminase / 5-aminovalerate transaminase: gabT2 (Awo_c17310).
Step 3: Succinate semialdehyde => Succinate. Reaction R00713 or R00714. No gene is listed for this step.

## Further reactions
- L-Glutamate <=> Ammonia + 2-Oxoglutarate. L-Glutamate + NAD+ + H2O <=> 2-Oxoglutarate + Ammonia + NADH + H+ (R00243, EC 1.4.1.3). Catalysed by glutamate dehydrogenase (NAD(P)+): gdhA (Awo_c03800).
- L-Glutamate <=> Ammonia + 2-Oxoglutarate. L-Glutamate + NADP+ + H2O <=> 2-Oxoglutarate + Ammonia + NADPH + H+ (R00248, EC 1.4.1.13, 1.4.1.3). Catalysed by glutamate dehydrogenase (NAD(P)+): gdhA; glutamate synthase (NADPH) large chain: gltA (Awo_c07380); glutamate synthase (NADPH) small chain: gltB (Awo_c07370), Awo_c27180.
- L-Glutamine + 2-Oxoglutarate => L-Glutamate. 2 L-Glutamate + NADP+ <=> L-Glutamine + 2-Oxoglutarate + NADPH + H+ (R00114, EC 1.4.1.13). Catalysed by glutamate synthase (NADPH) large chain: gltA; glutamate synthase (NADPH) small chain: gltB, Awo_c27180.
- L-Glutamate => L-Glutamine. ATP + L-Glutamate + Ammonia <=> ADP + Orthophosphate + L-Glutamine (R00253, EC 6.3.1.2). Catalysed by glutamine synthetase: glnA1 (Awo_c01900), glnA2 (Awo_c01920), glnA3 (Awo_c06740), glnA4 (Awo_c07170).
- L-Glutamine => Ammonia + L-Glutamate. L-Glutamine + H2O <=> L-Glutamate + Ammonia (R00256, EC 6.3.5.5). Catalysed by carbamoyl-phosphate synthase large subunit: carB1 (Awo_c01960); carbamoyl-phosphate synthase small subunit: carA1 (Awo_c01950).
- L-Glutamine => Carbamoyl phosphate. 2 ATP + L-Glutamine + HCO3- + H2O <=> 2 ADP + Orthophosphate + L-Glutamate + Carbamoyl phosphate (R00575, EC 6.3.5.5). Catalysed by carbamoyl-phosphate synthase large subunit: carB1; carbamoyl-phosphate synthase small subunit: carA1.
- L-Glutamine => D-Glucosamine 6-phosphate. L-Glutamine + D-Fructose 6-phosphate <=> L-Glutamate + D-Glucosamine 6-phosphate (R00768, EC 2.6.1.16). Catalysed by glutamine---fructose-6-phosphate transaminase (isomerizing): glmS (Awo_c23780).
- L-Glutamine => 5-Phosphoribosylamine. 5-Phosphoribosylamine + Diphosphate + L-Glutamate <=> L-Glutamine + 5-Phospho-alpha-D-ribose 1-diphosphate + H2O (R01072, EC 2.4.2.14). Catalysed by amidophosphoribosyltransferase: purF (Awo_c16360).
- L-Alanine <=> Pyruvate. L-Alanine + 2-Oxoglutarate <=> Pyruvate + L-Glutamate (R00258, EC 2.6.1.2). Catalysed by alanine-synthesizing transaminase: Awo_c29660.
- Pyruvate => L-Alanine. L-Alanine + NAD+ + H2O <=> Pyruvate + Ammonia + NADH + H+ (R00396, EC 1.4.1.1). Catalysed by alanine dehydrogenase: ald (Awo_c24350).
- L-Aspartate <=> Oxaloacetate. L-Aspartate + 2-Oxoglutarate <=> Oxaloacetate + L-Glutamate (R00355, EC 2.6.1.1). Catalysed by aspartate aminotransferase: aspB1 (Awo_c08010).
- L-Aspartate => Oxaloacetate. L-Aspartate + H2O + Oxygen <=> Oxaloacetate + Ammonia + Hydrogen peroxide (R00357, EC 1.4.3.16). Catalysed by L-aspartate oxidase: frd (Awo_c27630).
- L-Aspartate => Fumarate. L-Aspartate <=> Fumarate + Ammonia (R00490, EC 4.3.1.1). Catalysed by aspartate ammonia-lyase: fum (Awo_c04220).
- L-Aspartate => N6-(1,2-Dicarboxyethyl)-AMP. GTP + IMP + L-Aspartate <=> GDP + Orthophosphate + N6-(1,2-Dicarboxyethyl)-AMP (R01135, EC 6.3.4.4). Catalysed by adenylosuccinate synthase: purA (Awo_c01940).
- N6-(1,2-Dicarboxyethyl)-AMP => Fumarate. N6-(1,2-Dicarboxyethyl)-AMP <=> Fumarate + AMP (R01083, EC 4.3.2.2). Catalysed by adenylosuccinate lyase: purB (Awo_c19590).
- L-Aspartate => N-Carbamoyl-L-aspartate. Carbamoyl phosphate + L-Aspartate <=> Orthophosphate + N-Carbamoyl-L-aspartate (R01397, EC 2.1.3.2). Catalysed by aspartate carbamoyltransferase catalytic subunit: pyrB (Awo_c16150); aspartate carbamoyltransferase regulatory subunit: pyrI (Awo_c16160).
- L-Aspartate => N-(L-Arginino)succinate. ATP + L-Citrulline + L-Aspartate <=> AMP + Diphosphate + N-(L-Arginino)succinate (R01954, EC 6.3.4.5). Catalysed by argininosuccinate synthase: argG (Awo_c13540).
- N-(L-Arginino)succinate => Fumarate. N-(L-Arginino)succinate <=> Fumarate + L-Arginine (R01086, EC 4.3.2.1). Catalysed by argininosuccinate lyase: argH (Awo_c13530).
